L-tryptophan degradation via kynurenine pathway in Parambassis ranga

Class: Amino-acid degradation. Proteins placed by automatic annotation (unreviewed entries).

Sub-pathway: L-kynurenine from L-tryptophan
Step 1 of 2: tryptophan 2,3-dioxygenase (EC 1.13.11.11). Genes: tdo2a (A0A6P7J717)
  L-tryptophan + O2 = N-formyl-L-kynurenine [RHEA:24536]
